L-valine biosynthesis in Tolypocladium paradoxum

Class: Amino-acid biosynthesis. Proteins placed by automatic annotation (unreviewed entries).

Sub-pathway: L-valine from pyruvate
Step 1 of 4: acetolactate synthase (EC 2.2.1.6). Genes: TPAR_00845 (A0A2S4L957)
  2 pyruvate + H(+) = (2S)-2-acetolactate + CO2 [RHEA:25249]
Step 2 of 4: ketol-acid reductoisomerase (NADP(+)) (EC 1.1.1.86); ketol-acid reductoisomerase [NAD(P)(+)] (EC 1.1.1.383). Genes: TPAR_05341 (A0A2S4KW97)
  (2R)-2,3-dihydroxy-3-methylbutanoate + NADP(+) = (2S)-2-acetolactate + NADPH + H(+) [RHEA:22068]
  (2R,3R)-2,3-dihydroxy-3-methylpentanoate + NADP(+) = (S)-2-ethyl-2-hydroxy-3-oxobutanoate + NADPH + H(+) [RHEA:13493]
Step 3 of 4: dihydroxy-acid dehydratase (EC 4.2.1.9). Genes: TPAR_07784 (A0A2S4KPC6)
  (2R,3R)-2,3-dihydroxy-3-methylpentanoate = (S)-3-methyl-2-oxopentanoate + H2O [RHEA:27694]
  (2R)-2,3-dihydroxy-3-methylbutanoate = 3-methyl-2-oxobutanoate + H2O [RHEA:24809]

Not placed at a step:
Other members. Genes: TPAR_05683 (A0A2S4KVE9)
